Protein modification > S-nitrosylation > S-nitrosoglutathione reductase (GSNOR)
Anthoceros agrestis, MapMan bin assignment (PLAZA 5.0)

Identifier: 18.7.1
Parent bin: Protein modification > S-nitrosylation

Genes assigned to this bin (2):
- AagrBONN_evm.TU.Sc2ySwM_117.3358
- AagrBONN_evm.TU.Sc2ySwM_117.3362
